# C5-Branched dibasic acid metabolism - Microbacterium paraoxydans
KEGG pathway mpao00660
Organism: Microbacterium paraoxydans (Prokaryotes > Bacteria > Actinomycetota > Microbacterium)
The steps and any description are KEGG's general ones. This genome's genes are matched to them by orthology.
Class: Metabolism > Carbohydrate metabolism

Isoleucine biosynthesis, pyruvate => 2-oxobutanoate (module M00535, partly present)
1. Pyruvate => (R)-2-Methylmalate. Reaction R07399. No gene is listed for this step.
2. (R)-2-Methylmalate <=> 2-Methylmaleate. (R)-2-Methylmalate <=> 2-Methylmaleate + H2O (R03896, EC 4.2.1.35). Catalysed by 3-isopropylmalate/(R)-2-methylmalate dehydratase large subunit: leuC (IZR02_07365); 3-isopropylmalate/(R)-2-methylmalate dehydratase small subunit: leuD (IZR02_07370).
3. 2-Methylmaleate <=> D-erythro-3-Methylmalate. 2-Methylmaleate + H2O <=> D-erythro-3-Methylmalate (R03898, EC 4.2.1.35). Catalysed by 3-isopropylmalate/(R)-2-methylmalate dehydratase large subunit: leuC; 3-isopropylmalate/(R)-2-methylmalate dehydratase small subunit: leuD.
4. D-erythro-3-Methylmalate <=> 2-Oxobutanoate. 2-Oxobutanoate + CO2 + NADH + H+ <=> D-erythro-3-Methylmalate + NAD+ (R00994, EC 1.1.1.85). Catalysed by 3-isopropylmalate dehydrogenase: IZR02_07245.

Further reactions
* Pyruvate => Parapyruvate. Parapyruvate <=> 2 Pyruvate (R00008, EC 4.1.3.17). Catalysed by 4-hydroxy-4-methyl-2-oxoglutarate aldolase: ligK (IZR02_17800).
* Pyruvate => (S)-2-Acetolactate. (S)-2-Acetolactate + CO2 <=> 2 Pyruvate (R00226, EC 2.2.1.6). Catalysed by acetolactate synthase I/II/III large subunit: IZR02_07150, IZR02_15720; acetolactate synthase I/III small subunit: ilvN (IZR02_07155).
* Itaconate <=> Itaconyl-CoA. ATP + Itaconate + CoA <=> ADP + Orthophosphate + Itaconyl-CoA (R02404, EC 6.2.1.5). Catalysed by succinyl-CoA synthetase alpha subunit: sucD (IZR02_04320); succinyl-CoA synthetase beta subunit: sucC (IZR02_04315).
